Glutathione biosynthesis in Microvirga vignae

Class: Sulfur metabolism. Proteins placed by automatic annotation (unreviewed entries).

Sub-pathway: glutathione from L-cysteine and L-glutamate
Step 2 of 2: glutathione synthase (EC 6.3.2.3). Genes: gshB (AA309_01990, A0A0H1RHS3)
  gamma-L-glutamyl-L-cysteine + glycine + ATP = glutathione + ADP + phosphate + H(+) [RHEA:13557]
